One subsystem of Path2Models BMID000000141058, a genome-scale metabolic model of Burkholderia glumae (strain BGR1): 34 reactions and 58 genes.
The model assigns no subsystems; reactions are grouped by the KEGG pathway of their KEGG reaction, so a group may be only a fragment of its pathway. Arrows are two-way because the pipeline did not curate directions.

1. GDP-mannose 4,6-hydro-lyase (GDP-4-dehydro-6-deoxy-D-mannose-forming), EC 4.2.1.47
   H2O + GDP-4-dehydro-6-deoxy-alpha-D-mannose(2-) ⇌ GDP-alpha-D-mannose  (intracellular)
   Genes: bglu_1g06550 or bglu_2g08510 or MetaCyc_GJI5_4350_MONOMER or MetaCyc_GJI5_673_MONOMER

2. GTP:alpha-D-mannose-1-phosphate guanylyltransferase, EC 2.7.7.13
   H(+) + GTP + alpha-D-mannose 1-phosphate(2-) ⇌ diphosphate(3-) + GDP-alpha-D-mannose  (intracellular)
   Genes: bglu_1g06490 or bglu_2g16540 or MetaCyc_GJI5_5155_MONOMER or MetaCyc_GJI5_667_MONOMER

3. GDP:D-mannose-1-phosphate guanylyltransferase, EC 2.7.7.22
   H(+) + GDP-alpha-D-mannose + phosphate ⇌ H(+) + GDP(2-) + alpha-D-mannose 1-phosphate(2-)  (intracellular)
   Genes: bglu_1g06490 or bglu_2g16540 or MetaCyc_GJI5_5155_MONOMER

4. D-mannose 6-phosphate 1,6-phosphomutase, EC 5.4.2.8
   alpha-D-mannose 1-phosphate(2-) ⇌ D-mannopyranose 6-phosphate(2-)  (intracellular)
   Genes: bglu_1g07480 or MetaCyc_GJI5_767_MONOMER

5. D-mannose-6-phosphate aldose-ketose-isomerase, EC 5.3.1.8
   beta-D-fructofuranose 6-phosphate(2-) ⇌ D-mannopyranose 6-phosphate(2-)  (intracellular)
   Genes: bglu_1g06490 or bglu_2g16540 or bglu_2g21650 or MetaCyc_GJI5_4269_MONOMER or MetaCyc_GJI5_5155_MONOMER

6. UTP:alpha-D-glucose-1-phosphate uridylyltransferase, EC 2.7.7.9
   H(+) + diphosphate(3-) + UDP-D-glucose(2-) ⇌ H(+) + UTP (3-) + alpha-D-glucose 1-phosphate(2-)  (intracellular)
   Genes: bglu_1g21910 or bglu_2g08580 or MetaCyc_GJI5_4357_MONOMER or MetaCyc_GJI5_2232_MONOMER

7. alpha-D-Glucose 1-phosphate 1,6-phosphomutase, EC 5.4.2.10, 5.4.2.2, 5.4.2.5, 5.4.2.6, 5.4.2.8
   alpha-D-glucose 6-phosphate(2-) ⇌ alpha-D-glucose 1-phosphate(2-)  (intracellular)
   Genes: bglu_1g07480 or MetaCyc_GJI5_767_MONOMER

8. UDP-glucose:alpha-D-galactose-1-phosphate uridylyltransferase, EC 2.7.7.12
   alpha-D-galactose 1-phosphate(2-) + UDP-D-glucose(2-) ⇌ alpha-D-glucose 1-phosphate(2-) + UDP-alpha-D-galactose  (intracellular)

9. ATP:alpha-D-glucose-1-phosphate adenylyltransferase, EC 2.7.7.27
   H(+) + ATP + alpha-D-glucose 1-phosphate(2-) ⇌ diphosphate(3-) + ADP-D-glucose  (intracellular)
   Genes: MetaCyc_GJI5_4846_MONOMER

10. UTP:N-acetyl-alpha-D-glucosamine-1-phosphate uridylyltransferase, EC 2.7.7.23
   H(+) + diphosphate(3-) + UDP-N-acetyl-alpha-D-glucosamine(2-) ⇌ H(+) + UTP (3-) + N-acetyl-alpha-D-glucosamine 1-phosphate(2-)  (intracellular)
   Genes: bglu_1g32780 or MetaCyc_GJI5_3329_MONOMER

11. Acetyl-CoA:D-glucosamine-1-phosphate N-acetyltransferase, EC 2.3.1.157
   H(+) + CoA + N-acetyl-alpha-D-glucosamine 1-phosphate(2-) ⇌ acetyl-CoA(4-) + alpha-D-glucosamine 1-phosphate(1-)  (intracellular)
   Genes: bglu_1g32780 or MetaCyc_GJI5_3329_MONOMER

12. acetyl-CoA:D-glucosamine-6-phosphate N-acetyltransferase, EC 2.3.1.4
   H(+) + CoA + N-acetyl-D-glucosamine 6-phosphate ⇌ acetyl-CoA(4-) + 2-ammonio-2-deoxy-D-glucopyranose 6-phosphate(1-)  (intracellular)
   Genes: bglu_1g31520

13. L-glutamine:D-fructose-6-phosphate isomerase (deaminating), EC 2.6.1.16
   L-glutamine zwitterion + beta-D-fructofuranose 6-phosphate(2-) ⇌ 2-ammonio-2-deoxy-D-glucopyranose 6-phosphate(1-) + L-glutamate  (intracellular)
   Genes: bglu_1g31510 or bglu_1g32790 or bglu_2g14760 or MetaCyc_GJI5_3202_MONOMER or MetaCyc_GJI5_3330_MONOMER

14. N-Acetyl-D-glucosamine-6-phosphate amidohydrolase, EC 3.5.1.25
   H2O + N-acetyl-D-glucosamine 6-phosphate ⇌ acetate + 2-ammonio-2-deoxy-D-glucopyranose 6-phosphate(1-)  (intracellular)
   Genes: bglu_1g31520 or MetaCyc_GJI5_3203_MONOMER

15. Chitin amidohydrolase, EC 3.5.1.41
   H2O + chitin ⇌ acetate + chitosan  (intracellular)
   Genes: MetaCyc_GJI5_1347_MONOMER or MetaCyc_GJI5_1442_MONOMER

16. D-Glucosamine 1-phosphate 1,6-phosphomutase, EC 5.4.2.10, 5.4.2.2
   alpha-D-glucosamine 1-phosphate(1-) ⇌ 2-ammonio-2-deoxy-D-glucopyranose 6-phosphate(1-)  (intracellular)
   Genes: bglu_1g11440 or MetaCyc_GJI5_1171_MONOMER

17. D-glucosamine-6-phosphate aminohydrolase (ketol isomerizing), EC 3.5.99.6
   H2O + 2-ammonio-2-deoxy-D-glucopyranose 6-phosphate(1-) ⇌ NH4(+) + beta-D-fructofuranose 6-phosphate(2-)  (intracellular)
   Genes: bglu_2g14760 or bglu_1g31510 or bglu_1g32790

18. alpha-D-Glucose 6-phosphate ketol-isomerase, EC 5.3.1.9
   beta-D-fructofuranose 6-phosphate(2-) ⇌ alpha-D-glucose 6-phosphate(2-)  (intracellular)
   Genes: bglu_1g13590 or MetaCyc_GJI5_1395_MONOMER

19. ATP:alpha-D-glucose 6-phosphotransferase, EC 2.7.1.1, 2.7.1.2
   H(+) + alpha-D-glucose 6-phosphate(2-) + ADP ⇌ ATP + alpha-D-glucose  (intracellular)
   Genes: bglu_1g08040 or bglu_2g11980

20. Polyphosphate:D-glucose 6-phosphotransferase, EC 2.7.1.63
   an oligophosphate + alpha-D-glucose ⇌ an oligophosphate + alpha-D-glucose 6-phosphate(2-)  (intracellular)
   Genes: bglu_2g11980 or bglu_1g08040

21. ATP:D-fructose 6-phosphotransferase, EC 2.7.1.1, 2.7.1.4
   H(+) + ADP + beta-D-fructofuranose 6-phosphate(2-) ⇌ beta-D-fructofuranose + ATP  (intracellular)
   Genes: bglu_1g29510 or bglu_1g32710 or MetaCyc_GJI5_3000_MONOMER

22. UDP-glucose 4-epimerase, EC 5.1.3.2
   UDP-D-glucose(2-) ⇌ UDP-alpha-D-galactose  (intracellular)
   Genes: bglu_1g07400 or bglu_1g07440 or MetaCyc_GJI5_5544_MONOMER or MetaCyc_GJI5_763_MONOMER

23. UDP-4-deoxy-4-formamido-L-arabinose:undecaprenyl-phosphate 4-deoxy-4-formamido-L-arabinosyltransferase, EC 2.4.2.-, 2.7.8.30, 2.7.8.-
   UDP-4-deoxy-4-formamido-beta-L-arabinose + ditrans,octacis-undecaprenyl phosphate ⇌ 4-deoxy-4-formamido-alpha-L-arabinopyranosyl di-trans,octa-cis-undecaprenyl phosphate + UDP  (intracellular)
   Genes: bglu_1g14090

24. Phosphoenolpyruvate:UDP-N-acetyl-D-glucosamine 1-carboxyvinyl-transferase, EC 2.5.1.7
   UDP-N-acetyl-alpha-D-glucosamine(2-) + phosphoenolpyruvate ⇌ UDP-N-acetyl-3-O-(1-carboxylatovinyl)-alpha-D-glucosamine + phosphate  (intracellular)
   Genes: bglu_1g03290 or bglu_2g12380 or MetaCyc_GJI5_4740_MONOMER or MetaCyc_GJI5_340_MONOMER

25. UDP-N-acetylmuramate:NADP+ oxidoreductase, EC 1.1.1.158
   H(+) + NADH(2-) + UDP-N-acetyl-3-O-(1-carboxylatovinyl)-alpha-D-glucosamine ⇌ UDP-N-acetyl-alpha-D-muramate + NAD(+)  (intracellular)
   Genes: bglu_1g29190

26. UDP-glucose:NAD+ 6-oxidoreductase, EC 1.1.1.22
   H2O + UDP-D-glucose(2-) + 2 NAD(+) ⇌ 3 H(+) + 2 NADH(2-) + UDP-alpha-D-glucuronate(3-)  (intracellular)
   Genes: bglu_1g08840 or bglu_2g16520 or MetaCyc_GJI5_5153_MONOMER or MetaCyc_GJI5_907_MONOMER

27. CDP-4-dehydro-3,6-dideoxy-D-glucose:NAD+ 3-oxydoreductase, EC 1.17.1.1
   H(+) + NADH(2-) + CDP-4-dehydro-6-deoxy-D-glucose(2-) ⇌ CDP-4-dehydro-3,6-dideoxy-D-glucose(2-) + H2O + NAD(+)  (intracellular)
   Genes: bglu_1g28580

28. CDP-4-dehydro-3,6-dideoxy-D-glucose:NADP+ 3-oxydoreductase, EC 1.17.1.1
   H(+) + CDP-4-dehydro-6-deoxy-D-glucose(2-) + NADPH ⇌ CDP-4-dehydro-3,6-dideoxy-D-glucose(2-) + H2O + NADP(+)  (intracellular)
   Genes: bglu_1g28580

29. UDP-N-acetylmuramate:NADP+ oxidoreductase, EC 1.1.1.158
   H(+) + UDP-N-acetyl-3-O-(1-carboxylatovinyl)-alpha-D-glucosamine + NADPH ⇌ NADP(+) + UDP-N-acetyl-alpha-D-muramate  (intracellular)
   Genes: bglu_1g29190 or MetaCyc_GJI5_2968_MONOMER

30. GDP-6-deoxy-D-mannose:NADP+ 4-oxidoreductase, EC 1.1.1.187, 1.1.1.281
   H(+) + GDP-4-dehydro-6-deoxy-alpha-D-mannose(2-) + NADPH ⇌ GDP-6-deoxy-alpha-D-mannose + NADP(+)  (intracellular)
   Genes: MetaCyc_GJI5_674_MONOMER

31. chitobiose N-acetylglucosaminohydrolase, EC 3.2.1.52
   N,N'-diacetylchitobiose + H2O ⇌ 2 N-acetyl-D-glucosamine  (intracellular)
   Genes: bglu_1g09690 or MetaCyc_GJI5_994_MONOMER or MetaCyc_GJI5_2788_MONOMER

32. Protein-N(pai)-phosphohistidine:sugar N(pai)-phosphotransferase, EC 2.7.1.69
   2 H(+) + N-acetyl-D-glucosamine 6-phosphate + Protein histidine ⇌ N-acetyl-D-glucosamine + Protein N(pi)-phospho-L-histidine  (intracellular)
   Genes: bglu_1g31490

33. UDP-N-acetyl-D-glucosamine 2-epimerase, EC 5.1.3.14
   UDP-N-acetyl-alpha-D-glucosamine(2-) ⇌ UDP-N-acetyl-alpha-D-mannosamine  (intracellular)

34. N-acetylmuramate 6-phosphate hydro-lyase (N-acetyl-D-glucosamine 6-phosphate forming), EC 4.2.1.126
   (R)-lactate + N-acetyl-D-glucosamine 6-phosphate ⇌ N-acetyl-beta-muramate 6-phosphate + H2O  (intracellular)

Genes: bglu_1g13590, MetaCyc_GJI5_1395_MONOMER, bglu_1g07480, MetaCyc_GJI5_767_MONOMER, bglu_1g08040, bglu_2g11980, bglu_1g21910, bglu_2g08580, MetaCyc_GJI5_4357_MONOMER, MetaCyc_GJI5_2232_MONOMER, bglu_1g08840, bglu_2g16520, MetaCyc_GJI5_5153_MONOMER, MetaCyc_GJI5_907_MONOMER, bglu_1g29510, bglu_1g32710, MetaCyc_GJI5_3000_MONOMER, bglu_1g06490, bglu_2g16540, bglu_2g21650, MetaCyc_GJI5_4269_MONOMER, MetaCyc_GJI5_5155_MONOMER, bglu_1g06550, bglu_2g08510, MetaCyc_GJI5_4350_MONOMER, MetaCyc_GJI5_673_MONOMER, MetaCyc_GJI5_667_MONOMER, bglu_1g07400, bglu_1g07440, MetaCyc_GJI5_5544_MONOMER, MetaCyc_GJI5_763_MONOMER, bglu_1g31510, bglu_1g32790, bglu_2g14760, MetaCyc_GJI5_3202_MONOMER, MetaCyc_GJI5_3330_MONOMER, bglu_1g32780, MetaCyc_GJI5_3329_MONOMER, bglu_1g31520, MetaCyc_GJI5_3203_MONOMER, bglu_1g11440, MetaCyc_GJI5_1171_MONOMER, bglu_1g14090, bglu_1g03290, bglu_2g12380, MetaCyc_GJI5_4740_MONOMER, MetaCyc_GJI5_340_MONOMER, bglu_1g29190, MetaCyc_GJI5_2968_MONOMER, bglu_1g09690, MetaCyc_GJI5_994_MONOMER, MetaCyc_GJI5_2788_MONOMER, bglu_1g31490, bglu_1g28580, MetaCyc_GJI5_674_MONOMER, MetaCyc_GJI5_1347_MONOMER, MetaCyc_GJI5_1442_MONOMER, MetaCyc_GJI5_4846_MONOMER

Subsystem: Amino sugar and nucleotide sugar metabolism